Novobiocin biosynthesis - Trichormus variabilis
KEGG pathway ava00401
Organism: Trichormus variabilis (Prokaryotes > Bacteria > Cyanobacteriota > Trichormus)
The steps and any description are KEGG's general ones. This genome's genes are matched to them by orthology.
Class: Metabolism > Biosynthesis of other secondary metabolites

Reactions
- L-Tyrosine <=> 3-(4-Hydroxyphenyl)pyruvate. L-Tyrosine + 2-Oxoglutarate <=> 3-(4-Hydroxyphenyl)pyruvate + L-Glutamate (R00734, EC 2.6.1.1, 2.6.1.9). Catalysed by aspartate aminotransferase: Ava_2127; histidinol-phosphate aminotransferase: Ava_4334, Ava_2242.
